S-adenosylmethioninamine biosynthesis in Camelus dromedarius

Class: Amine and polyamine biosynthesis. Proteins placed by automatic annotation (unreviewed entries).

Sub-pathway: S-adenosylmethioninamine from S-adenosyl-L-methionine
Step 1 of 1: adenosylmethionine decarboxylase (EC 4.1.1.50). Genes: Cadr_000010167 (A0A5N4DVS3)
  S-adenosyl-L-methionine + H(+) = S-adenosyl 3-(methylsulfanyl)propylamine + CO2 [RHEA:15981]
